A KEGG organism pathway
Organism: Streptomyces galilaeus (Prokaryotes > Bacteria > Actinomycetota > Streptomyces)
Projected from a reference pathway through KEGG orthologs, so not all of it need apply to this organism.

Reaction sequence 1:
1. Chorismate => 3-[(1-Carboxyvinyl)oxy]benzoate. Chorismate <=> 3-[(1-Carboxyvinyl)oxy]benzoate + H2O (R10666, EC 4.2.1.151). Catalysed by chorismate dehydratase: CP966_21250.
2. 3-[(1-Carboxyvinyl)oxy]benzoate => 6-Amino-6-deoxyfutalosine. S-Adenosyl-L-methionine + 3-[(1-Carboxyvinyl)oxy]benzoate + H2O <=> 6-Amino-6-deoxyfutalosine + L-Methionine + HCO3- (R10667, EC 2.5.1.120). Catalysed by aminodeoxyfutalosine synthase: mqnE (CP966_21140).
3. 6-Amino-6-deoxyfutalosine => Futalosine. 6-Amino-6-deoxyfutalosine + H2O <=> Futalosine + Ammonia (R10695, EC 3.5.4.40). Catalysed by aminodeoxyfutalosine deaminase: CP966_26420.
4. Futalosine => Dehypoxanthine futalosine. Futalosine + H2O <=> Dehypoxanthine futalosine + Hypoxanthine (R08587, EC 3.2.2.26). Catalysed by futalosine hydrolase: CP966_16255.
5. Dehypoxanthine futalosine => Cyclic dehypoxanthine futalosine. Dehypoxanthine futalosine + S-Adenosyl-L-methionine <=> Cyclic dehypoxanthine futalosine + 5'-Deoxyadenosine + L-Methionine (R08588, EC 1.21.98.1). Catalysed by cyclic dehypoxanthinyl futalosine synthase: mqnC (CP966_21265).
6. Cyclic dehypoxanthine futalosine => 1,4-Dihydroxy-6-naphthoate. Cyclic dehypoxanthine futalosine <=> 1,4-Dihydroxy-6-naphthoate + Glycerone (R08589, EC 4.1.99.29). Catalysed by 5,8-dihydroxy-2-naphthoate synthase: CP966_16260.

Further reactions:
  4-Hydroxybenzoate + all-trans-Polyprenyl diphosphate => 4-Hydroxy-3-polyprenylbenzoate. all-trans-Polyprenyl diphosphate + 4-Hydroxybenzoate <=> 4-Hydroxy-3-polyprenylbenzoate + Diphosphate (R05000, EC 2.5.1.39). Catalysed by 4-hydroxybenzoate polyprenyltransferase: CP966_21125.
  2-Methoxy-6-all-trans-polyprenyl-1,4-benzoquinol => 5-Methoxy-2-methyl-3-(all-trans-polyprenyl)benzene-1,4-diol. S-Adenosyl-L-methionine + 2-Methoxy-6-all-trans-polyprenyl-1,4-benzoquinol <=> S-Adenosyl-L-homocysteine + 5-Methoxy-2-methyl-3-(all-trans-polyprenyl)benzene-1,4-diol (R09737, EC 2.1.1.201). Catalysed by demethylmenaquinone methyltransferase / 2-methoxy-6-polyprenyl-1,4-benzoquinol methylase: CP966_21295.
  1,4-Dihydroxy-2-naphthoate + all-trans-Polyprenyl diphosphate => Demethylmenaquinol. all-trans-Polyprenyl diphosphate + 1,4-Dihydroxy-2-naphthoate <=> Demethylmenaquinol + Diphosphate + CO2 (R10757, EC 2.5.1.74). Catalysed by 1,4-dihydroxy-2-naphthoate polyprenyltransferase: CP966_02345.
  Demethylmenaquinol => Menaquinol. Demethylmenaquinol + S-Adenosyl-L-methionine <=> Menaquinol + S-Adenosyl-L-homocysteine (R09736, EC 2.1.1.163). Catalysed by demethylmenaquinone methyltransferase / 2-methoxy-6-polyprenyl-1,4-benzoquinol methylase: CP966_21295.
  4-Hydroxy-3-polyprenylbenzoate => 2-Polyprenylphenol. 2-Polyprenylphenol + CO2 <=> 4-Hydroxy-3-polyprenylbenzoate (R04985, EC 4.1.1.98). Catalysed by 4-hydroxy-3-polyprenylbenzoate decarboxylase: CP966_21120; flavin prenyltransferase: CP966_21130, CP966_30940.
  Phylloquinone => Phylloquinol. Phylloquinone + NADH + H+ <=> Phylloquinol + NAD+ (R03816, EC 1.6.5.2). Catalysed by NAD(P)H dehydrogenase (quinone): CP966_27930, CP966_30370, CP966_21525.
  Menaquinone => Menaquinol. Menaquinone + H+ + NADH <=> Menaquinol + NAD+ (R02964, EC 1.6.5.2). Catalysed by NAD(P)H dehydrogenase (quinone): CP966_27930, CP966_30370, CP966_21525.
  3-(4-Hydroxyphenyl)pyruvate => Homogentisate. 3-(4-Hydroxyphenyl)pyruvate + Oxygen <=> Homogentisate + CO2 (R02521, EC 1.13.11.27). Catalysed by 4-hydroxyphenylpyruvate dioxygenase: hppD (CP966_13950).
  2-Polyprenyl-6-methoxy-1,4-benzoquinone + S-Adenosyl-L-methionine <=> 2-Polyprenyl-3-methyl-6-methoxy-1,4-benzoquinone + S-Adenosyl-L-homocysteine (R08774). Catalysed by demethylmenaquinone methyltransferase / 2-methoxy-6-polyprenyl-1,4-benzoquinol methylase: CP966_21295.

This pathway is Ubiquinone and other terpenoid-quinone biosynthesis - Streptomyces galilaeus.
KEGG pathway sgal00130
Class: Metabolism > Metabolism of cofactors and vitamins

Ubiquinone (UQ), also called coenzyme Q, and plastoquinone (PQ) are electron carriers in oxidative phosphorylation and photosynthesis, respectively. The quinoid nucleus of ubiquinone is derived from the shikimate pathway; 4-hydroxybenzoate is directly formed from chorismate in bacteria, while it can be formed from either chorismate or tyrosine in yeast. The following biosynthesis of terpenoid moiety involves reactions of prenylation, decarboxylation, and three hydroxylations alternating with three methylations. The order of these reactions are somewhat different between bacteria and yeast. Phylloquinone (vitamin K1), menaquinone (vitamin K2), and tocopherol (vitamin E) are fat-soluble vitamins. Phylloquinone is a compound present in all photosynthetic plants serving as a cofactor for photosystem I-mediated electron transport. Menaquinone is an obligatory component of the electron-transfer pathway in bacteria.

Modules complete in this genome:
  Menaquinone biosynthesis, futalosine pathway (M00930)
